# Arginine and proline metabolism - Metamycoplasma cloacale
KEGG pathway mclo00330
Organism: Metamycoplasma cloacale (Prokaryotes > Bacteria > Mycoplasmatota > Metamycoplasma)
Genes are placed on KEGG's reference pathway by orthology. The organism may not use every step.
Class: Metabolism > Amino acid metabolism

Reactions:
- N4-Acetylaminobutanal => 4-Acetamidobutanoate. N4-Acetylaminobutanal + NAD+ + H2O <=> 4-Acetamidobutanoate + NADH + H+ (R05050, EC 1.2.1.3). Catalysed by aldehyde dehydrogenase (NAD+): DK849_02335.
- 4-Aminobutyraldehyde => 4-Aminobutanoate. 4-Aminobutyraldehyde + NADP+ + H2O <=> 4-Aminobutanoate + NADPH + H+ (R01986, EC 1.2.1.3). Catalysed by aldehyde dehydrogenase (NAD+): DK849_02335.
- 4-Aminobutyraldehyde => 4-Aminobutanoate. 4-Aminobutyraldehyde + NAD+ + H2O <=> 4-Aminobutanoate + NADH + H+ (R02549, EC 1.2.1.3). Catalysed by aldehyde dehydrogenase (NAD+): DK849_02335.
- Peptide => L-Proline. Peptide + H2O <=> L-Proline + Peptide (R00135, EC 3.4.11.5). Catalysed by proline iminopeptidase: pip (DK849_02440).
